Exchange and demand reactions in Oleispira sp.
Subsystem of Oleispira_sp__MAG_02__testmultiplegenomes_RAST_fbamodel_SEED_model (TheMEMOLab/SalmonMicrobialGenomeAtlas_SMGA), a genome-scale metabolic model of Oleispira sp.. It holds 109 reactions.

Boundary reactions, extracellular_0, both ways: H+; Pb; L-alanylglycine; ala-L-Thr-L; ala-L-glu-L; L-Proline; Na+; Cd2+; Cbl; Inosine; L-Glutamate; Urea; Cytidine; Ca2+; Cu2+; Thymidine; Cys-Gly; NH3; L-Arginine; Ornithine; K+; Gly-Met; Phosphate; L-Methionine; Deoxyadenosine; Zn2+; Uridine; ala-L-asp-L; Gly-Phe; L-Aspartate; Butyro-betaine; Gly-Cys; Gly-Gln; Mg; Fe2+; BET; Gly-Tyr; Sulfate; fe3; Phosphonate; Co2+; Guanosine; ARSENOBETAINE; Hg2+; Ala-Leu; gly-asp-L; D-Glucose; crotonobetaine; gly-pro-L; Gly-Leu; O2; Vitamin B12; Choline; gly-glu-L; Ala-Gln; Uracil; met-L-ala-L; gly-asn-L; Methanol; Ala-His; CELB; L-Lysine; Adenine; Calomide; Enterobactin; Fe-enterochlin; CO2; Methane; H2; H2O; BIOT; Putrescine; L-Leucine; L-Phenylalanine; Riboflavin; Thiamin; Pyridoxal; Folate; L-Asparagine; L-Glutamine; S-Adenosyl-L-methionine; L-Cysteine; L-Valine; L-Tyrosine; Glycine; L-Tryptophan; L-Histidine; L-Isoleucine; Niacin; Heme; L-Threonine; PAN; L-Serine; L-Alanine; Spermidine; Acetate; ddca; 5-Aminolevulinate; TTP; Myristic acid; ocdca; dATP; NADP; meso-2,6-Diaminopimelate; Nicotinamide ribonucleotide; Mn2+; Cl-.

Boundary reactions, cytosol_0, both ways: S-Adenosyl-4-methylthio-2-oxobutanoate; Biomass.